Lipid IV(A) biosynthesis in [Pasteurella] mairii

Class: Glycolipid biosynthesis. Proteins placed by automatic annotation (unreviewed entries).

Sub-pathway: lipid IV(A) from (3R)-3-hydroxytetradecanoyl-[acyl-carrier-protein] and UDP-N-acetyl-alpha-D-glucosamine
Step 1 of 6: acyl-[acyl-carrier-protein]--UDP-N-acetylglucosamine O-acyltransferase (EC 2.3.1.129). Genes: lpxA_2 (NCTC10699_00470, A0A379B2Q9)
  a (3R)-hydroxyacyl-[ACP] + UDP-N-acetyl-alpha-D-glucosamine = a UDP-3-O-[(3R)-3-hydroxyacyl]-N-acetyl-alpha-D-glucosamine + holo-[ACP] [RHEA:67812]
Step 2 of 6: UDP-3-O-acyl-N-acetylglucosamine deacetylase (EC 3.5.1.108). Genes: lpxC (NCTC10699_01549, A0A379B5Q5)
  a UDP-3-O-[(3R)-3-hydroxyacyl]-N-acetyl-alpha-D-glucosamine + H2O = a UDP-3-O-[(3R)-3-hydroxyacyl]-alpha-D-glucosamine + acetate [RHEA:67816]
Step 4 of 6: UDP-2,3-diacylglucosamine diphosphatase (EC 3.6.1.54). Genes: lpxH (NCTC10699_00328, A0A379B288)
  UDP-2-N,3-O-bis[(3R)-3-hydroxytetradecanoyl]-alpha-D-glucosamine + H2O = 2-N,3-O-bis[(3R)-3-hydroxytetradecanoyl]-alpha-D-glucosaminyl 1-phosphate + UMP + 2 H(+) [RHEA:25213]
Step 6 of 6: tetraacyldisaccharide 4'-kinase (EC 2.7.1.130). Genes: lpxK (NCTC10699_01211, A0A379B4R2)
  a lipid A disaccharide + ATP = a lipid IVA + ADP + H(+) [RHEA:67840]
